Selenocysteinyl-tRNA(Sec) biosynthesis in Rhynchosporium graminicola

Class: Aminoacyl-tRNA biosynthesis. Proteins placed by automatic annotation (unreviewed entries).

Member. Genes: RCO7_05126 (A0A1E1L6H9)
  GTP + H2O = GDP + phosphate + H(+) [RHEA:19669]
Other members. Genes: RCO7_06317 (A0A1E1KW11)
